Pyruvate metabolism - Arachidicoccus ginsenosidivorans
KEGG pathway agi00620
Organism: Arachidicoccus ginsenosidivorans (Prokaryotes > Bacteria > Bacteroidota > Arachidicoccus)
Derived from the reference map by orthology, which does not show that the pathway is active here.
Class: Metabolism > Carbohydrate metabolism

[C4-dicarboxylic acid cycle, NADP - malic enzyme type (module M00172, partly present)]
Step 1: Phosphoenolpyruvate => Oxaloacetate. Orthophosphate + Oxaloacetate <=> H2O + Phosphoenolpyruvate + CO2 (R00345, EC 4.1.1.31). Catalysed by phosphoenolpyruvate carboxylase: FSB73_16990.
Step 2: Oxaloacetate <=> (S)-Malate. Reaction R00343. No gene is listed for this step.
Step 3: (S)-Malate <=> Pyruvate + CO2. (S)-Malate + NADP+ <=> Pyruvate + CO2 + NADPH + H+ (R00216, EC 1.1.1.40). Catalysed by malate dehydrogenase (oxaloacetate-decarboxylating)(NADP+): FSB73_17330.
Step 4: Pyruvate <=> Phosphoenolpyruvate. Reaction R00206. No gene is listed for this step.

[Further reactions]
Pyruvate + Thiamin diphosphate => 2-(alpha-Hydroxyethyl)thiamine diphosphate. Pyruvate + Thiamin diphosphate <=> 2-(alpha-Hydroxyethyl)thiamine diphosphate + CO2 (R00014, EC 1.2.4.1). Catalysed by pyruvate dehydrogenase E1 component subunit beta: FSB73_15820.
2-(alpha-Hydroxyethyl)thiamine diphosphate + Enzyme N6-(lipoyl)lysine <=> [Dihydrolipoyllysine-residue acetyltransferase] S-acetyldihydrolipoyllysine + Thiamin diphosphate (R03270, EC 1.2.4.1). Catalysed by pyruvate dehydrogenase E1 component subunit beta: FSB73_15820.
[Dihydrolipoyllysine-residue acetyltransferase] S-acetyldihydrolipoyllysine <=> Acetyl-CoA + Enzyme N6-(dihydrolipoyl)lysine. Acetyl-CoA + Enzyme N6-(dihydrolipoyl)lysine <=> CoA + [Dihydrolipoyllysine-residue acetyltransferase] S-acetyldihydrolipoyllysine (R02569, EC 2.3.1.12). Catalysed by pyruvate dehydrogenase E2 component (dihydrolipoyllysine-residue acetyltransferase): FSB73_12570.
Enzyme N6-(dihydrolipoyl)lysine <=> Enzyme N6-(lipoyl)lysine. Enzyme N6-(dihydrolipoyl)lysine + NAD+ <=> Enzyme N6-(lipoyl)lysine + NADH + H+ (R07618, EC 1.8.1.4). Catalysed by dihydrolipoyl dehydrogenase: lpdA (FSB73_01625).
Phosphoenolpyruvate => Pyruvate. ATP + Pyruvate <=> ADP + Phosphoenolpyruvate (R00200, EC 2.7.1.40). Catalysed by pyruvate kinase: pyk (FSB73_14105).
Acetate <=> Acetyl adenylate. ATP + Acetate <=> Diphosphate + Acetyl adenylate (R00316, EC 6.2.1.1). Catalysed by acetyl-CoA synthetase: acs (FSB73_07160).
Acetyl adenylate <=> Acetyl-CoA. Acetyl adenylate + CoA <=> AMP + Acetyl-CoA (R00236, EC 6.2.1.1). Catalysed by acetyl-CoA synthetase: acs.
Acetyl-CoA => Acetoacetyl-CoA. 2 Acetyl-CoA <=> CoA + Acetoacetyl-CoA (R00238, EC 2.3.1.9). Catalysed by acetyl-CoA C-acetyltransferase: FSB73_01215.
Acetyl-CoA => Malonyl-CoA. ATP + Acetyl-CoA + HCO3- <=> ADP + Orthophosphate + Malonyl-CoA (R00742, EC 6.4.1.2). Catalysed by acetyl-CoA carboxylase, biotin carboxylase subunit: accC (FSB73_12750); acetyl-CoA carboxylase carboxyl transferase subunit alpha: FSB73_18995; acetyl-CoA carboxylase carboxyl transferase subunit beta: FSB73_15005.
Acetyl-CoA => alpha-Isopropylmalate. alpha-Isopropylmalate + CoA <=> Acetyl-CoA + 3-Methyl-2-oxobutanoic acid + H2O (R01213, EC 2.3.3.13). Catalysed by 2-isopropylmalate synthase: FSB73_17400.
Oxaloacetate <=> Phosphoenolpyruvate. ATP + Oxaloacetate <=> ADP + Phosphoenolpyruvate + CO2 (R00341, EC 4.1.1.49). Catalysed by phosphoenolpyruvate carboxykinase (ATP): pckA (FSB73_13840).
Phosphoenolpyruvate => Pyruvate. Nucleoside triphosphate + Pyruvate <=> NDP + Phosphoenolpyruvate (R02320, EC 2.7.1.40). Catalysed by pyruvate kinase: pyk.
(S)-Malate <=> Fumarate. (S)-Malate <=> Fumarate + H2O (R01082, EC 4.2.1.2). Catalysed by fumarate hydratase, class II: fumC (FSB73_13350).
(S)-Malate <=> Oxaloacetate. (S)-Malate + FAD <=> Oxaloacetate + FADH2 (R01257, EC 1.1.5.4). Catalysed by malate dehydrogenase (quinone): FSB73_09890.
(S)-Lactate => Pyruvate. (S)-Lactate + 2 Ferricytochrome c <=> Pyruvate + 2 Ferrocytochrome c + 2 H+ (R00196, EC 1.1.2.3). Catalysed by L-lactate dehydrogenase (cytochrome): FSB73_09495.
(R)-S-Lactoylglutathione => (R)-Lactate. (R)-S-Lactoylglutathione + H2O <=> Glutathione + (R)-Lactate (R01736, EC 3.1.2.6). Catalysed by hydroxyacylglutathione hydrolase: FSB73_11055.
